Organism: Solanum lycopersicum
Source: MapMan bin assignment (PLAZA 5.0)

Subgroup 1 (4):
- LOC101256343 (THO complex subunit 4D)
- LOC101262878 (THO complex subunit 4A)
- LOC101266904 (RNA-binding (RRM/RBD/RNP motifs) family protein)
- LOC101268859 (THO complex subunit 4D-like)

UAP56-associated factor (1):
- LOC101260556 (uncharacterized LOC101260556)

MapMan bin: RNA processing > messenger ribonucleoparticle (mRNP) export > TREX/THO mRNP trafficking complex > mRNA export adaptor activities
Identifier: 16.10.1.2
Parent bin: RNA processing > messenger ribonucleoparticle (mRNP) export > TREX/THO mRNP trafficking complex
Child terms with annotated genes: RNA processing > messenger ribonucleoparticle (mRNP) export > TREX/THO mRNP trafficking complex > mRNA export adaptor activities > mRNA-binding adaptor (ALY/Tho4) (4); RNA processing > messenger ribonucleoparticle (mRNP) export > TREX/THO mRNP trafficking complex > mRNA export adaptor activities > UAP56-associated factor (UIEF) (1)
